EMBL GEMs Thermobifida fusca YX: Inorganic Ion Transport and Metabolism
Organism: Thermobifida fusca YX
29 reactions and 12 genes.
The model file names no subsystems; reactions are grouped by the subsystem or pathway that their identifiers have in BiGG, VMH, KEGG or MetaCyc, so a group may be only a fragment of its pathway.

1. Arsenate reductase, EC 1.20.4.1
   Arsenate + 2 Reduced glutathione → Arsenite + Oxidized glutathione + H2O  (cytosol)
   Genes: TFU_RS07530 [WP_041428224_1]

2. Chloride transport out via proton antiport (2:1) (periplasm)
   H+ [cytosol] + 2 Chloride [periplasm] → 2 Chloride [cytosol] + H+ [periplasm]

3. Cobalt (Co+2) transport out via proton antiport (periplasm)
   Co2+ [cytosol] + H+ [periplasm] → H+ [cytosol] + Co2+ [periplasm]
   Genes: TFU_RS11395 [WP_011292723_1]

4. FMNH2-dependent monooxygenase, EC 1.14.14.5
   Reduced FMN + Isethionic acid + O2 → FMN + Glycolaldehyde + H+ + H2O + Sulfite  (cytosol)
   Genes: TFU_RS07425 [WP_011291931_1]

5. FMNH2-dependent monooxygenase (methanesulfonate), EC 1.14.14.5
   Reduced FMN + Methanesulfonate + O2 → Formaldehyde + FMN + H+ + H2O + Sulfite  (cytosol)
   Genes: TFU_RS07425 [WP_011291931_1]

6. FMNH2-dependent monooxygenase (ethanesulfonate)
   Ethanesulfonate + Reduced FMN + O2 → Acetaldehyde + FMN + H+ + H2O + Sulfite  (cytosol)
   Genes: TFU_RS07425 [WP_011291931_1]

7. FMNH2-dependent monooxygenase (butanesulfonate), EC 1.14.14.5
   Butanesulfonate + Reduced FMN + O2 → Butanal + FMN + H+ + H2O + Sulfite  (cytosol)
   Genes: TFU_RS07425 [WP_011291931_1]

8. FMNH2-dependent monooxygenase (sulfoacetate)
   Reduced FMN + O2 + Sulfoacetate → FMN + Glyoxylate + H+ + H2O + Sulfite  (cytosol)
   Genes: TFU_RS07425 [WP_011291931_1]

9. Iron (II) transport via ABC system (periplasm)
   ATP [cytosol] + H2O [cytosol] + Fe2+ [periplasm] → ADP [cytosol] + Fe2+ [cytosol] + H+ [cytosol] + Phosphate [cytosol]
   Genes: TFU_RS02580 [WP_011290965_1] or obgE [WP_011292603_1]

10. Enterochelin transport (secretion periplasm)
   Enterochelin [periplasm] + H+ [periplasm] → H+ [cytosol] + Enterochelin [extracellular space]

11. Magnesium (Mg+2) ABC transporter (ubtake, periplasm), EC 3.6.3.2
   ATP [cytosol] + H2O [cytosol] + Magnesium [periplasm] → ADP [cytosol] + H+ [cytosol] + Magnesium [cytosol] + Phosphate [cytosol]
   Genes: TFU_RS06675 [WP_011291778_1] or TFU_RS15135 [WP_011293457_1] or mgtE [WP_041428138_1]

12. Manganese (Mn+2) transport out via proton antiport (periplasm)
   Mn2+ [cytosol] + H+ [periplasm] → H+ [cytosol] + Mn2+ [periplasm]
   Genes: TFU_RS11395 [WP_011292723_1]

13. Molybdate transport via ABC system (periplasm), EC 3.6.3.29
   ATP [cytosol] + H2O [cytosol] + Molybdate [periplasm] → ADP [cytosol] + H+ [cytosol] + Molybdate [cytosol] + Phosphate [cytosol]

14. Sodium proton antiporter (H:NA is 2) (periplasm)
   Sodium [cytosol] + 2 H+ [periplasm] → 2 H+ [cytosol] + Sodium [periplasm]
   Genes: nhaA [WP_011292724_1]

15. Sodium transport out via proton antiport (cytoplasm to periplasm)
   Sodium [cytosol] + H+ [periplasm] → H+ [cytosol] + Sodium [periplasm]
   Genes: TFU_RS08540 [WP_011292160_1]

16. Ammonia reversible transport (periplasm)
   Ammonium [periplasm] ⇌ Ammonium [cytosol]
   Genes: none (spontaneous)

17. Nickle (Ni+2) transport out via proton antiport (periplasm)
   Nickel [cytosol] + H+ [periplasm] → H+ [cytosol] + Nickel [periplasm]
   Genes: TFU_RS11395 [WP_011292723_1]

18. Nitrate transport in via nitrite antiport (periplasm)
   Nitrite [cytosol] + Nitrate [periplasm] → Nitrate [cytosol] + Nitrite [periplasm]

19. NO transport (diffusion)
   Nitric oxide [periplasm] ⇌ Nitric oxide [cytosol]
   Genes: none (spontaneous)

20. Phosphate reversible transport via symport (periplasm)
   H+ [periplasm] + Phosphate [periplasm] ⇌ H+ [cytosol] + Phosphate [cytosol]
   Genes: TFU_RS13655 [WP_011293167_1]

21. Salmochelin S4 Fe III transport via ABC system periplasm
   ATP [cytosol] + H2O [cytosol] + Salmochelin-S4-Fe-III [periplasm] → ADP [cytosol] + H+ [cytosol] + Phosphate [cytosol] + Salmochelin-S4-Fe-III [cytosol]

22. Salmochelin S4 Fe III reduction Fe III unloading
   FADH2 + 2 Salmochelin-S4-Fe-III → FAD + 2 Fe2+ + 2 H+ + 2 Salmochelin-S4  (cytosol)

23. Salmochelin S4 transport secretion periplasm
   H+ [periplasm] + Salmochelin-S4 [periplasm] → H+ [cytosol] + Salmochelin-S4 [extracellular space]

24. Sulfate transport in via proton symport (periplasm to cytoplasm)
   H+ [periplasm] + Sulfate [periplasm] → H+ [cytosol] + Sulfate [cytosol]

25. Zinc (Zn+2) transport out via proton antiport (periplasm)
   Zinc [cytosol] + H+ [periplasm] → H+ [cytosol] + Zinc [periplasm]
   Genes: TFU_RS11395 [WP_011292723_1]

26. Cadmium (Cd+2) transport out via proton antiport (periplasm)
   Cadmium [cytosol] + H+ [periplasm] → H+ [cytosol] + Cadmium [periplasm]
   Genes: TFU_RS11395 [WP_011292723_1]

27. Cadmium (+2) transport in via permease (no H+)
   Cadmium [periplasm] → Cadmium [cytosol]

28. Potassium transport in via proton symport (periplasm)
   H+ [periplasm] + Potassium [periplasm] → H+ [cytosol] + Potassium [cytosol]
   Genes: TFU_RS09490 [WP_011292352_1]

29. Potassium transport out via proton antiport (periplasm)
   Potassium [cytosol] + H+ [periplasm] → H+ [cytosol] + Potassium [periplasm]
   Genes: TFU_RS08540 [WP_011292160_1]